Peptidoglycan biosynthesis in Citrus x clementina

Class: Cell wall biogenesis. Proteins placed by automatic annotation (unreviewed entries).

Member: UDP-N-acetylmuramate dehydrogenase (EC 1.3.1.98). Genes: CICLE_v10013657mg (V4UWA6)
  UDP-N-acetyl-alpha-D-muramate + NADP(+) = UDP-N-acetyl-3-O-(1-carboxyvinyl)-alpha-D-glucosamine + NADPH + H(+) [RHEA:12248]
Member: UDP-N-acetylmuramate--L-alanine ligase (EC 6.3.2.8). Genes: CICLE_v10004632mg (V4RM21)
  UDP-N-acetyl-alpha-D-muramate + L-alanine + ATP = UDP-N-acetyl-alpha-D-muramoyl-L-alanine + ADP + phosphate + H(+) [RHEA:23372]
Other members. Genes: CICLE_v10004787mg (V4S358)
